One subsystem of EMBL GEMs Bacillus halosaccharovorans DSM 25387, a genome-scale metabolic model of Bacillus halosaccharovorans DSM 25387: 89 reactions and 60 genes.
The model file names no subsystems; reactions are grouped by the subsystem or pathway that their identifiers have in BiGG, VMH, KEGG or MetaCyc, so a group may be only a fragment of its pathway.

1. Adenylate kinase, EC 2.7.4.3
   AMP + ATP <-> 2 ADP  (cytosol)
   Genes: WP_078433112.1

2. ATP amine hydrolysis (spontaneous), EC 3.5.4.18
   ATP + H+ + H2O -> ITP + Ammonium  (cytosol)
   Genes: none (spontaneous)

3. Nucleoside-triphosphatase (ITP), EC 3.6.1.5
   H2O + ITP -> H+ + IDP + Phosphate  (cytosol)
   Genes: WP_078432299.1 or WP_078434383.1

4. Nucleoside triphosphate pyrophosphorylase (itp), EC 3.6.1.8
   H2O + ITP -> H+ + IMP + Diphosphate  (cytosol)
   Genes: WP_078432488.1 or WP_078433062.1

5. Cytosine deaminase, EC 3.5.4.1
   Cytosine + H+ + H2O -> Ammonium + Uracil  (cytosol)
   Genes: WP_078432998.1 or WP_078432999.1

6. Deoxyuridine phosphorylase, EC 2.4.2.4
   Deoxyuridine + Phosphate <-> 2-Deoxy-D-ribose 1-phosphate + Uracil  (cytosol)
   Genes: WP_078432720.1

7. Purine-nucleoside phosphorylase (Deoxyadenosine), EC 2.4.2.1
   Deoxyadenosine + Phosphate <-> 2-Deoxy-D-ribose 1-phosphate + Adenine  (cytosol)
   Genes: WP_078432719.1 or WP_078432898.1

8. Purine-nucleoside phosphorylase (Deoxyguanosine), EC 2.4.2.4
   Deoxyguanosine + Phosphate <-> 2-Deoxy-D-ribose 1-phosphate + Guanine  (cytosol)
   Genes: WP_078432719.1 or WP_078432898.1

9. Purine-nucleoside phosphorylase (Deoxyinosine), EC 2.4.2.4
   Deoxyinosine + Phosphate <-> 2-Deoxy-D-ribose 1-phosphate + Hypoxanthine  (cytosol)
   Genes: WP_078432719.1 or WP_078432898.1

10. Thymidine phosphorylase, EC 2.4.2.4
   Phosphate + Thymidine <-> 2-Deoxy-D-ribose 1-phosphate + Thymine  (cytosol)
   Genes: WP_078432720.1

11. Hypoxanthine dehydrogenase, EC 1.17.1.4
   H2O + Hypoxanthine + Nicotinamide adenine dinucleotide -> H+ + Nicotinamide adenine dinucleotide - reduced + Xanthine  (cytosol)
   Genes: WP_026560144.1 or WP_078431207.1 or WP_078431208.1 or WP_078431209.1 or WP_078433412.1

12. Purine-nucleoside phosphorylase (Xanthosine), EC 2.4.2.1
   Phosphate + Xanthosine <-> Alpha-D-Ribose 1-phosphate + Xanthine  (cytosol)
   Genes: WP_078432719.1 or WP_078432898.1

13. Purine-nucleoside phosphorylase (Adenosine), EC 2.4.2.1
   Adenosine + Phosphate <-> Adenine + Alpha-D-Ribose 1-phosphate  (cytosol)
   Genes: WP_078432719.1 or WP_078432898.1

14. Adenine deaminase, EC 3.5.4.2
   Adenine + H+ + H2O -> Hypoxanthine + Ammonium  (cytosol)
   Genes: WP_078432101.1 or WP_078433226.1

15. Hypoxanthine phosphoribosyltransferase (Hypoxanthine), EC 2.4.2.8
   Hypoxanthine + 5-Phospho-alpha-D-ribose 1-diphosphate -> IMP + Diphosphate  (cytosol)
   Genes: WP_026562664.1

16. Purine-nucleoside phosphorylase (Inosine), EC 2.4.2.15
   Inosine + Phosphate <-> Hypoxanthine + Alpha-D-Ribose 1-phosphate  (cytosol)
   Genes: WP_078432719.1 or WP_078432898.1

17. Purine-nucleoside phosphorylase (Guanosine), EC 2.4.2.15
   Guanosine + Phosphate <-> Guanine + Alpha-D-Ribose 1-phosphate  (cytosol)
   Genes: WP_078432719.1 or WP_078432898.1

18. Guanine phosphoribosyltransferase, EC 2.4.2.8
   Guanine + 5-Phospho-alpha-D-ribose 1-diphosphate -> GMP + Diphosphate  (cytosol)
   Genes: WP_026562664.1

19. Guanylate kinase (GMP:ATP), EC 2.7.4.8
   ATP + GMP <-> ADP + GDP  (cytosol)
   Genes: WP_078435319.1

20. 5'-nucleotidase (GMP), EC 3.1.3.5
   GMP + H2O -> Guanosine + Phosphate  (cytosol)
   Genes: WP_078432132.1

21. Pyrimidine-nucleoside phosphorylase (uracil), EC 2.4.2.3
   Phosphate + Uridine <-> Alpha-D-Ribose 1-phosphate + Uracil  (cytosol)
   Genes: WP_078432720.1 or WP_078433478.1

22. Uracil phosphoribosyltransferase, EC 2.4.2.9
   5-Phospho-alpha-D-ribose 1-diphosphate + Uracil -> Diphosphate + UMP  (cytosol)
   Genes: WP_026563105.1 or WP_078434411.1

23. 5'-nucleotidase (UMP), EC 3.1.3.5
   H2O + UMP -> Phosphate + Uridine  (cytosol)
   Genes: WP_078432132.1 or WP_078434074.1 or WP_078434654.1

24. Uridine kinase  ATPUridine, EC 2.7.1.48
   ATP + Uridine -> ADP + H+ + UMP  (cytosol)
   Genes: WP_078432415.1

25. UMP kinase, EC 2.7.4.4
   ATP + UMP <-> ADP + UDP  (cytosol)
   Genes: WP_078432761.1 or WP_078434323.1

26. Uridine kinase (GTP:Uridine), EC 2.7.1.48
   GTP + Uridine -> GDP + H+ + UMP  (cytosol)
   Genes: WP_078432415.1

27. Adenine phosphoribosyltransferase, EC 2.4.2.8
   Adenine + 5-Phospho-alpha-D-ribose 1-diphosphate -> AMP + Diphosphate  (cytosol)
   Genes: WP_078432438.1

28. Xanthine dehydrogenase, EC 1.17.1.4
   H2O + Nicotinamide adenine dinucleotide + Xanthine -> H+ + Nicotinamide adenine dinucleotide - reduced + Urate  (cytosol)
   Genes: WP_026560144.1 or WP_078431207.1 or WP_078431208.1 or WP_078431209.1 or WP_078433412.1

29. Xanthine phosphoribosyltransferase, EC 2.4.2.8
   5-Phospho-alpha-D-ribose 1-diphosphate + Xanthine -> Diphosphate + Xanthosine 5'-phosphate  (cytosol)
   Genes: WP_078432831.1 or WP_078433053.1

30. 5'-nucleotidase (XMP), EC 3.1.3.5
   H2O + Xanthosine 5'-phosphate -> Phosphate + Xanthosine  (cytosol)
   Genes: WP_078432132.1

31. Xanthosine hydrolase, EC 3.2.2.1
   H2O + Xanthosine -> D-Ribose + Xanthine  (cytosol)
   Genes: WP_078433532.1 or WP_078433913.1

32. Cytidylate kinase (CMP), EC 2.7.4.25
   ATP + CMP <-> ADP + CDP  (cytosol)
   Genes: WP_078432761.1

33. Nucleoside-diphosphate kinase (ATP:CDP), EC 2.7.4.6
   ATP + CDP <-> ADP + CTP  (cytosol)
   Genes: WP_078432776.1

34. Nucleoside-triphosphatase (CTP), EC 3.6.1.5
   CTP + H2O -> CDP + H+ + Phosphate  (cytosol)
   Genes: WP_078434383.1

35. Ribonucleoside-diphosphate reductase (CDP), EC 1.17.4.1
   CDP + Reduced thioredoxin -> DCDP + H2O + Oxidized thioredoxin  (cytosol)
   Genes: WP_078432626.1 or WP_078435481.1 or (WP_078435542.1 and WP_078435650.1)

36. Cytidylate kinase (dCMP), EC 2.7.4.25
   ATP + DCMP <-> ADP + DCDP  (cytosol)
   Genes: WP_078432761.1

37. Nucleoside-diphosphate kinase (ATP:dCDP), EC 2.7.4.6
   ATP + DCDP <-> ADP + DCTP  (cytosol)
   Genes: WP_078432776.1

38. DCTP deaminase, EC 3.5.4.13
   DCTP + H+ + H2O -> DUTP + Ammonium  (cytosol)
   Genes: WP_078434087.1

39. Nucleoside-diphosphate kinase (ATP:dUDP), EC 2.7.4.6
   ATP + DUDP <-> ADP + DUTP  (cytosol)
   Genes: WP_078432776.1

40. Nucleoside triphosphate pyrophosphorylase (dctp), EC 3.6.1.65
   DCTP + H2O -> DCMP + H+ + Diphosphate  (cytosol)
   Genes: WP_078431087.1 or WP_078431290.1 or WP_078433062.1

41. 5'-nucleotidase (dCMP), EC 3.1.3.89
   DCMP + H2O -> Deoxycytidine + Phosphate  (cytosol)
   Genes: WP_078432132.1

42. Deoxycytidine deaminase, EC 3.5.4.5
   Deoxycytidine + H+ + H2O -> Deoxyuridine + Ammonium  (cytosol)
   Genes: WP_078432373.1

43. Deoxyuridine kinase (ATP:Deoxyuridine), EC 2.7.1.21
   ATP + Deoxyuridine -> ADP + DUMP + H+  (cytosol)
   Genes: WP_026563088.1

44. 5'-nucleotidase (dUMP), EC 3.1.3.89
   DUMP + H2O -> Deoxyuridine + Phosphate  (cytosol)
   Genes: WP_078432132.1 or WP_078434074.1 or WP_078434654.1

45. Thymidylate synthase, EC 2.1.1.45
   DUMP + 5,10-Methylenetetrahydrofolate -> 7,8-Dihydrofolate + DTMP  (cytosol)
   Genes: WP_078432695.1 or WP_078432871.1

46. DTMP kinase, EC 2.7.4.9
   ATP + DTMP <-> ADP + DTDP  (cytosol)
   Genes: WP_078433037.1

47. Nucleoside-diphosphate kinase (ATP:dTDP), EC 2.7.4.6
   ATP + DTDP <-> ADP + DTTP  (cytosol)
   Genes: WP_078432776.1

48. Nucleoside triphosphate pyrophosphorylase (dttp), EC 3.6.1.19
   DTTP + H2O -> DTMP + H+ + Diphosphate  (cytosol)
   Genes: WP_078433062.1

49. 5'-nucleotidase (dTMP), EC 3.1.3.89
   DTMP + H2O -> Phosphate + Thymidine  (cytosol)
   Genes: WP_078432132.1 or WP_078434074.1 or WP_078434654.1

50. Thymidine kinase (ATP:thymidine), EC 2.7.1.21
   ATP + Thymidine -> ADP + DTMP + H+  (cytosol)
   Genes: WP_026563088.1

51. Uridylate kinase (dUMP), EC 2.7.4.9
   ATP + DUMP <-> ADP + DUDP  (cytosol)
   Genes: WP_078432761.1 or WP_078433037.1 or WP_078434323.1

52. Nucleoside triphosphate pyrophosphorylase (ctp), EC 3.6.1.8
   CTP + H2O -> CMP + H+ + Diphosphate  (cytosol)
   Genes: WP_078431087.1 or WP_078431290.1 or WP_078433062.1

53. Ribonucleoside triphosphate reductase  CTP, EC 1.17.4.2
   CTP + Reduced thioredoxin -> DCTP + H2O + Oxidized thioredoxin  (cytosol)
   Genes: WP_078433138.1

54. Diguanylate cyclase
   2 GTP -> 2 Diphosphate + Cyclic diguanosine monophosphate  (cytosol)
   Genes: WP_078431353.1 or WP_078431357.1 or WP_078431867.1 or WP_078432933.1 or WP_078433423.1 or WP_078433494.1 or WP_078433608.1 or WP_078434144.1

55. GTP amine hydrolysis (spontaneous)
   GTP + H+ + H2O -> Ammonium + XTP  (cytosol)
   Genes: none (spontaneous)

56. Nucleoside triphosphate pyrophosphorylase (xtp), EC 3.6.1.66
   H2O + XTP -> H+ + Diphosphate + Xanthosine 5'-phosphate  (cytosol)
   Genes: WP_078432488.1

57. Inosine hydrolase, EC 3.2.2.8
   H2O + Inosine -> Hypoxanthine + D-Ribose  (cytosol)
   Genes: WP_078432512.1 or WP_078433532.1 or WP_078433913.1

58. Linear diguanylate phosphodiesterase
   H2O + 5-Phosphoguanylyl(3->5)guanosine -> 2 GMP + H+  (cytosol)

59. Nucleoside-diphosphate kinase (ATP:GDP), EC 2.7.4.6
   ATP + GDP <-> ADP + GTP  (cytosol)
   Genes: WP_078432776.1

60. Nucleoside-diphosphate kinase (ATP:UDP), EC 2.7.4.6
   ATP + UDP <-> ADP + UTP  (cytosol)
   Genes: WP_078432776.1

61. Nucleoside triphosphate pyrophosphorylase (utp), EC 3.6.1.8
   H2O + UTP -> H+ + Diphosphate + UMP  (cytosol)
   Genes: WP_078433062.1

62. Ribonucleoside triphosphate reductase  UTP, EC 1.17.4.2
   Reduced thioredoxin + UTP -> DUTP + H2O + Oxidized thioredoxin  (cytosol)
   Genes: WP_078433138.1

63. Nicotinate-nucleotide adenylyltransferase, EC 2.7.7.18
   ATP + H+ + Nicotinate D-ribonucleotide <-> Deamino-NAD+ + Diphosphate  (cytosol)
   Genes: WP_078432404.1

64. 5'-nucleotidase (UMP), EC 3.1.3.5
   H2O + UMP -> Phosphate + Uridine  (periplasm)
   Genes: WP_078435153.1

65. 5'-nucleotidase (CMP), EC 3.1.3.91
   CMP + H2O -> Cytidine + Phosphate  (cytosol)
   Genes: WP_078432132.1

66. Cytidine deaminase, EC 3.5.4.5
   Cytidine + H+ + H2O -> Ammonium + Uridine  (cytosol)
   Genes: WP_078432373.1

67. ATP:cytidine 5'-phosphotransferase, EC 2.7.1.48
   ATP + Cytidine -> ADP + CMP + H+  (cytosol)
   Genes: WP_078432415.1

68. Cytidine kinase (GTP), EC 2.7.1.48
   Cytidine + GTP -> CMP + GDP + H+  (cytosol)
   Genes: WP_078432415.1

69. 5'-nucleotidase (AMP), EC 3.1.3.5
   AMP + H2O -> Adenosine + Phosphate  (cytosol)
   Genes: WP_078432132.1

70. Adenosine kinase, EC 2.7.1.74
   Adenosine + ATP -> ADP + AMP + H+  (cytosol)
   Genes: WP_078433028.1

71. Nucleoside-triphosphatase (GTP), EC 3.6.5.6
   GTP + H2O -> GDP + H+ + Phosphate  (cytosol)
   Genes: WP_078434383.1

72. Nucleoside triphosphate pyrophosphorylase (gtp), EC 3.6.1.8
   GTP + H2O -> GMP + H+ + Diphosphate  (cytosol)
   Genes: WP_078433062.1

73. Nucleoside triphosphate pyrophosphorylase (atp), EC 3.6.1.8
   ATP + H2O -> AMP + H+ + Diphosphate  (cytosol)
   Genes: WP_078433062.1

74. Ribonucleoside-diphosphate reductase (ADP), EC 1.17.4.1
   ADP + Reduced thioredoxin -> DADP + H2O + Oxidized thioredoxin  (cytosol)
   Genes: WP_078432626.1 or WP_078435481.1 or (WP_078435542.1 and WP_078435650.1)

75. Deoxyadenylate kinase, EC 2.7.4.3
   ATP + DAMP <-> ADP + DADP  (cytosol)
   Genes: WP_078432803.1 or WP_078433112.1

76. Nucleoside-diphosphate kinase (ATP:dADP), EC 2.7.4.6
   ATP + DADP <-> ADP + DATP  (cytosol)
   Genes: WP_078432776.1

77. DATP amine hydrolysis (spontaneous)
   DATP + H+ + H2O -> DITP + Ammonium  (cytosol)
   Genes: none (spontaneous)

78. Nucleoside triphosphate pyrophosphorylase (ditp), EC 3.6.1.66
   DITP + H2O -> DIMP + H+ + Diphosphate  (cytosol)
   Genes: WP_078432488.1 or WP_078433062.1

79. 5'-nucleotidase (dIMP)
   DIMP + H2O -> Deoxyinosine + Phosphate  (cytosol)

80. Nucleoside triphosphate pyrophosphorylase (datp), EC 3.6.1.19
   DATP + H2O -> DAMP + H+ + Diphosphate  (cytosol)
   Genes: WP_078433062.1

81. 5'-nucleotidase (dAMP), EC 3.1.3.89
   DAMP + H2O -> Deoxyadenosine + Phosphate  (cytosol)
   Genes: WP_078432132.1

82. Ribonucleoside-diphosphate reductase (GDP), EC 1.17.4.1
   GDP + Reduced thioredoxin -> DGDP + H2O + Oxidized thioredoxin  (cytosol)
   Genes: WP_078432626.1 or WP_078435481.1 or (WP_078435542.1 and WP_078435650.1)

83. Deoxyguanylate kinase (dGMP:ATP), EC 2.7.4.8
   ATP + DGMP <-> ADP + DGDP  (cytosol)
   Genes: WP_078435319.1

84. Nucleoside-diphosphate kinase (ATP:dGDP), EC 2.7.4.6
   ATP + DGDP <-> ADP + DGTP  (cytosol)
   Genes: WP_078432776.1

85. Nucleoside triphosphate pyrophosphorylase (dgtp), EC 3.6.1.19
   DGTP + H2O -> DGMP + H+ + Diphosphate  (cytosol)
   Genes: WP_078433062.1

86. 5'-nucleotidase (dGMP), EC 3.1.3.89
   DGMP + H2O -> Deoxyguanosine + Phosphate  (cytosol)
   Genes: WP_078432132.1

87. Ribonucleoside-diphosphate reductase (UDP), EC 1.17.4.1
   Reduced thioredoxin + UDP -> DUDP + H2O + Oxidized thioredoxin  (cytosol)
   Genes: WP_078432626.1 or WP_078435481.1 or (WP_078435542.1 and WP_078435650.1)

88. Ribonucleoside triphosphate reductase  ATP, EC 1.17.4.2
   ATP + Reduced thioredoxin -> DATP + H2O + Oxidized thioredoxin  (cytosol)
   Genes: WP_078433138.1

89. Ribonucleoside triphosphate reductase  GTP, EC 1.17.4.2
   GTP + Reduced thioredoxin -> DGTP + H2O + Oxidized thioredoxin  (cytosol)
   Genes: WP_078433138.1

Subsystem: Nucleotide Salvage Pathway